Glycine biosynthesis in Teichococcus coralli

Class: Amino-acid biosynthesis. Proteins placed by automatic annotation (unreviewed entries).

Sub-pathway: glycine from L-serine
Step 1 of 1: glycine hydroxymethyltransferase (EC 2.1.2.1). Genes: glyA (E0493_07870, A0A845B9L3)
  (6R)-5,10-methylene-5,6,7,8-tetrahydrofolate + glycine + H2O = (6S)-5,6,7,8-tetrahydrofolate + L-serine [RHEA:15481]
